Organism: Ananas comosus
Source: MapMan bin assignment (PLAZA 5.0)

Subunit alpha (1):
Aco000609

Subunit beta (2):
Aco011309 Aco029091

MapMan bin: RNA biosynthesis > RNA polymerase II-dependent transcription > transcription initiation > TFIIe basal transcription factor heterodimer
Identifier: 15.3.3.3
Parent bin: RNA biosynthesis > RNA polymerase II-dependent transcription > transcription initiation
Child terms with annotated genes: RNA biosynthesis > RNA polymerase II-dependent transcription > transcription initiation > TFIIe basal transcription factor heterodimer > subunit alpha (1); RNA biosynthesis > RNA polymerase II-dependent transcription > transcription initiation > TFIIe basal transcription factor heterodimer > subunit beta (2)
